EMBL GEMs Sediminispirochaeta smaragdinae DSM 11293: Folate Metabolism
Organism: Sediminispirochaeta smaragdinae DSM 11293
6 reactions and 7 genes.
The model file names no subsystems; reactions are grouped by the subsystem or pathway that their identifiers have in BiGG, VMH, KEGG or MetaCyc, so a group may be only a fragment of its pathway.

- 2-Amino-4-hydroxy-6-(erythro-1,2,3-trihydroxypropyl)dihydropteridine triphosphate + 3 H2O -> Dihydroneopterin + 2 H+ + 3 Phosphate in the cytosol. Alkaline phosphatase  Dihydroneopterin (EC 3.1.3.1), encoded by WP_013256680.1.
- ATP + Formate + 5,6,7,8-Tetrahydrofolate -> 10-Formyltetrahydrofolate + ADP + Phosphate in the cytosol. Formate-tetrahydrofolate ligase (EC 6.3.4.3), encoded by WP_013256526.1.
- H2O + 5,10-Methenyltetrahydrofolate <-> 10-Formyltetrahydrofolate + H+ in the cytosol. Methenyltetrahydrofolate cyclohydrolase (EC 3.5.4.9), encoded by WP_013255006.1 or WP_013256526.1.
- Glycolaldehyde + H2O + NAD+ -> Glycolate + 2 H+ + NADH in the cytosol. Glycolaldehyde dehydrogenase (EC 1.2.1.21), encoded by WP_013253388.1 or WP_013255306.1 or WP_013255643.1.
- 5,10-Methylenetetrahydrofolate + NADP+ <-> 5,10-Methenyltetrahydrofolate + NADPH in the cytosol. Methylenetetrahydrofolate dehydrogenase (NADP) (EC 1.5.1.5), encoded by WP_013255006.1 or WP_013256526.1.
- 2 H+ + 5,10-Methylenetetrahydrofolate + NADPH -> 5-Methyltetrahydrofolate + NADP+ in the cytosol. 5 10 methylenetetrahydrofolatereductase  NADPH (EC 1.5.1.20), encoded by WP_049784758.1.

Genes: WP_013256680.1, WP_013256526.1, WP_013253388.1, WP_013255306.1, WP_013255643.1, WP_013255006.1, WP_049784758.1